Or4n4b
Organism: Mus musculus (translated from human by orthology)
Identifier: Q14AK5

Regulation collected from pathway and interaction resources:
1. E2f4 (Transcription factor E2F4) regulates transcription of Or4n4b [HTRIdb; PMID 17531812]